Organism: Rheinheimera nanhaiensis E407-8. Proteins placed by automatic annotation (unreviewed entries).

Sub-pathway: 2-amino-4-hydroxy-6-hydroxymethyl-7,8-dihydropteridine diphosphate from 7,8-dihydroneopterin triphosphate
Step 3 of 4: dihydroneopterin aldolase (EC 4.1.2.25); 7,8-dihydroneopterin epimerase (EC 5.1.99.8). Genes: folB (RNAN_1964, I1DY47)
  7,8-dihydroneopterin = 6-hydroxymethyl-7,8-dihydropterin + glycolaldehyde [RHEA:10540]
  7,8-dihydroneopterin = 7,8-dihydromonapterin [RHEA:45328]

Sub-pathway: 7,8-dihydrofolate from 2-amino-4-hydroxy-6-hydroxymethyl-7,8-dihydropteridine diphosphate and 4-aminobenzoate
Step 1 of 2: dihydropteroate synthase (EC 2.5.1.15). Genes: folP (RNAN_3389, I1E239)
  (7,8-dihydropterin-6-yl)methyl diphosphate + 4-aminobenzoate = 7,8-dihydropteroate + diphosphate [RHEA:19949]
Step 2 of 2: tetrahydrofolate synthase (EC 6.3.2.17); dihydrofolate synthase (EC 6.3.2.12). Genes: folC (RNAN_1567, I1DX09)
  (6S)-5,6,7,8-tetrahydrofolyl-(gamma-L-Glu)(n) + L-glutamate + ATP = (6S)-5,6,7,8-tetrahydrofolyl-(gamma-L-Glu)(n+1) + ADP + phosphate + H(+) [RHEA:10580]
  7,8-dihydropteroate + L-glutamate + ATP = 7,8-dihydrofolate + ADP + phosphate + H(+) [RHEA:23584]
  10-formyltetrahydrofolyl-(gamma-L-Glu)(n) + L-glutamate + ATP = 10-formyltetrahydrofolyl-(gamma-L-Glu)(n+1) + ADP + phosphate + H(+) [RHEA:51904]
  (6R)-5,10-methylenetetrahydrofolyl-(gamma-L-Glu)(n) + L-glutamate + ATP = (6R)-5,10-methylenetetrahydrofolyl-(gamma-L-Glu)(n+1) + ADP + phosphate + H(+) [RHEA:51912]

Sub-pathway: 5,6,7,8-tetrahydrofolate from 7,8-dihydrofolate
Step 1 of 1: dihydrofolate reductase (EC 1.5.1.3). Genes: folA (RNAN_1858, I1DXU2)
  (6S)-5,6,7,8-tetrahydrofolate + NADP(+) = 7,8-dihydrofolate + NADPH + H(+) [RHEA:15009]

Not placed at a step:
Other members. Genes: folK (RNAN_0240, I1DT99), folK (RNAN_1965, I1DY48)

Pathway: tetrahydrofolate biosynthesis (cofactor biosynthesis) in Rheinheimera nanhaiensis E407-8.
